A KEGG organism pathway
Organism: Roseovarius pelagicus (Prokaryotes > Bacteria > Alphaproteobacteria > Roseovarius)
Projected from a reference pathway through KEGG orthologs, so not all of it need apply to this organism.

## Reaction sequence 1
Step 1: 3-Phospho-D-glycerate => 3-Phosphonooxypyruvate. 3-Phospho-D-glycerate + NAD+ <=> 3-Phosphonooxypyruvate + NADH + H+ (R01513, EC 1.1.1.95). Catalysed by D-3-phosphoglycerate dehydrogenase / 2-oxoglutarate reductase: serA (N7U68_13860), N7U68_17135.
Step 2: 3-Phosphonooxypyruvate => O-Phospho-L-serine. O-Phospho-L-serine + 2-Oxoglutarate <=> 3-Phosphonooxypyruvate + L-Glutamate (R04173, EC 2.6.1.52). Catalysed by phosphoserine aminotransferase: N7U68_13865.
Step 3: O-Phospho-L-serine => L-Serine. O-Phospho-L-serine + H2O <=> L-Serine + Orthophosphate (R00582, EC 3.1.3.3). Catalysed by phosphoserine phosphatase: serB (N7U68_13870), serB (N7U68_15000).

## Reaction sequence 2 (genes listed for only part of it)
Step 1: Glycine => L-Serine. 5,10-Methylenetetrahydrofolate + Glycine + H2O <=> Tetrahydrofolate + L-Serine (R00945, EC 2.1.2.1). Catalysed by glycine hydroxymethyltransferase: N7U68_01245, N7U68_17835.
Step 2: L-Serine => Hydroxypyruvate. L-Serine + Glyoxylate <=> Hydroxypyruvate + Glycine (R00588, EC 2.6.1.45). Catalysed by alanine-glyoxylate transaminase / serine-glyoxylate transaminase / serine-pyruvate transaminase: N7U68_16760, N7U68_18535.
Step 3: Hydroxypyruvate => D-Glycerate. Reaction R01388. No gene is listed for this step.
Step 4: D-Glycerate => 2-Phospho-D-glycerate. D-Glycerate + ATP <=> 2-Phospho-D-glycerate + ADP (R08572, EC 2.7.1.165). Catalysed by glycerate 2-kinase: N7U68_09300.
Step 5: 2-Phospho-D-glycerate <=> Phosphoenolpyruvate. 2-Phospho-D-glycerate <=> Phosphoenolpyruvate + H2O (R00658, EC 4.2.1.11). Catalysed by enolase 1/2/3: eno (N7U68_01345).
Step 6: Phosphoenolpyruvate => Oxaloacetate. Reaction R00345. No gene is listed for this step.
Step 7: Oxaloacetate => (S)-Malate. Reaction R00342. No gene is listed for this step.
Step 8: (S)-Malate => L-Malyl-CoA. ATP + (S)-Malate + CoA <=> ADP + Orthophosphate + L-Malyl-CoA (R01256, EC 6.2.1.9). Catalysed by malate-CoA ligase subunit alpha: sucD (N7U68_03490); malate-CoA ligase subunit beta: N7U68_03485.
Step 9: L-Malyl-CoA => Glyoxylate. L-Malyl-CoA <=> Acetyl-CoA + Glyoxylate (R00473, EC 4.1.3.24). Catalysed by malyl-CoA/(S)-citramalyl-CoA lyase: N7U68_09695, N7U68_03480.
Step 10: Glyoxylate => Glycine. Reaction R00588 (N7U68_16760, N7U68_18535), as in step 2 of reaction sequence 2.

## Further reactions
- Acetate <=> Acetyl phosphate. ATP + Acetate <=> ADP + Acetyl phosphate (R00315, EC 2.7.2.1). Catalysed by acetate kinase: N7U68_09915, N7U68_20565.
- Acetyl phosphate <=> Acetyl-CoA. Acetyl-CoA + Orthophosphate <=> CoA + Acetyl phosphate (R00230, EC 2.3.1.8). Catalysed by phosphate acetyltransferase: N7U68_20570.
- Acetate <=> Acetyl-CoA. ATP + Acetate + CoA <=> AMP + Diphosphate + Acetyl-CoA (R00235, EC 6.2.1.1). Catalysed by acetyl-CoA synthetase: N7U68_04860, acs (N7U68_18210).
- Trimethylamine => 2-(Methylthio)ethanesulfonate. Trimethylamine + Coenzyme M <=> 2-(Methylthio)ethanesulfonate + Dimethylamine (R09124, EC 2.1.1.250). Catalysed by trimethylamine---corrinoid protein Co-methyltransferase: N7U68_01520, N7U68_03160, N7U68_04385, N7U68_11195, N7U68_12635, N7U68_13435, N7U68_15830, N7U68_17275.
- Glycerone phosphate <=> D-Fructose 1,6-bisphosphate. D-Fructose 1,6-bisphosphate <=> Glycerone phosphate + D-Glyceraldehyde 3-phosphate (R01068, EC 4.1.2.13). Catalysed by fructose-bisphosphate aldolase, class I: N7U68_13470.
- D-Fructose 1,6-bisphosphate => D-Fructose 6-phosphate. D-Fructose 1,6-bisphosphate + H2O <=> D-Fructose 6-phosphate + Orthophosphate (R00762, EC 3.1.3.11). Catalysed by fructose-1,6-bisphosphatase II / sedoheptulose-1,7-bisphosphatase: glpX (N7U68_17590).
- L-Serine => 5,10-Methylenetetrahydromethanopterin. L-Serine + 5,6,7,8-Tetrahydromethanopterin <=> 5,10-Methylenetetrahydromethanopterin + Glycine + H2O (R09099, EC 2.1.2.1). Catalysed by glycine hydroxymethyltransferase: N7U68_01245, N7U68_17835.
- 2-Phospho-D-glycerate <=> 3-Phospho-D-glycerate (R01518, EC 5.4.2.12). Catalysed by 2,3-bisphosphoglycerate-independent phosphoglycerate mutase: gpmI (N7U68_16335).
- Formate => CO2. Formate + NAD+ <=> H+ + CO2 + NADH (R00519, EC 1.17.1.9). Catalysed by formate dehydrogenase major subunit: N7U68_10075, fdhF (N7U68_11255); formate dehydrogenase iron-sulfur subunit: fdh3B (N7U68_10070); formate dehydrogenase subunit gamma: N7U68_10065; formate dehydrogenase beta subunit: N7U68_11950.
- S-(Hydroxymethyl)glutathione => S-Formylglutathione. S-(Hydroxymethyl)glutathione + NAD+ <=> S-Formylglutathione + NADH + H+ (R06983, EC 1.1.1.284). Catalysed by S-(hydroxymethyl)glutathione dehydrogenase / alcohol dehydrogenase: N7U68_16415, N7U68_19575.
- S-Formylglutathione => Formate. S-Formylglutathione + H2O <=> Formate + Glutathione (R00527, EC 3.1.2.12). Catalysed by S-formylglutathione hydrolase: fghA (N7U68_09645).
- Methylamine => N-Methyl-L-glutamate. Methylamine + L-Glutamate <=> Ammonia + N-Methyl-L-glutamate (R01586, EC 2.1.1.21). Catalysed by methylamine---glutamate N-methyltransferase subunit A: N7U68_14580; methylamine---glutamate N-methyltransferase subunit B: N7U68_14575; methylamine---glutamate N-methyltransferase subunit C: N7U68_14570.
- N-Methyl-L-glutamate => Formaldehyde. N-Methyl-L-glutamate + Acceptor + H2O <=> L-Glutamate + Formaldehyde + Reduced acceptor (R00609, EC 1.5.99.5). Catalysed by methylglutamate dehydrogenase subunit A: N7U68_16735, N7U68_17675, N7U68_00930; methylglutamate dehydrogenase subunit B: N7U68_16730, N7U68_17665, N7U68_00925; methylglutamate dehydrogenase subunit C: N7U68_16725, N7U68_17660, N7U68_00920; methylglutamate dehydrogenase subunit D: N7U68_16720, N7U68_17655, N7U68_00915.
- Dimethylamine => Methylamine. Dimethylamine + H2O + Electron-transferring flavoprotein <=> Methylamine + Formaldehyde + Reduced electron-transferring flavoprotein (R01588, EC 1.5.8.1). Catalysed by dimethylamine/trimethylamine dehydrogenase: N7U68_06485, N7U68_11895.
- Trimethylamine => Dimethylamine. Trimethylamine + H2O + Electron-transferring flavoprotein <=> Dimethylamine + Formaldehyde + Reduced electron-transferring flavoprotein (R02511, EC 1.5.8.2). Catalysed by dimethylamine/trimethylamine dehydrogenase: N7U68_06485, N7U68_11895.

This pathway is Methane metabolism - Roseovarius pelagicus.
KEGG pathway rpel00680
Class: Metabolism > Energy metabolism

Methane is metabolized principally by methanotrophs and methanogens in the global carbon cycle. Methanotrophs consume methane as the only source of carbon, while methanogens produce methane as a metabolic byproduct. Methylotrophs, which are microorganisms that can obtain energy for growth by oxidizing one-carbon compounds, such as methanol and methane, are situated between methanotrophs and methanogens. Methanogens can obtain energy for growth by converting a limited number of substrates to methane under anaerobic conditions. Three types of methanogenic pathways are known: CO2 to methane, methanol to methane, and acetate to methane. Methanogens use 2-mercaptoethanesulfonate (CoM; coenzyme M) as the terminal methyl carrier in methanogenesis and have four enzymes for CoM biosynthesis. Coenzyme B-Coenzyme M heterodisulfide reductase (Hdr), requiring for the final reaction steps of methanogenic pathway, is divided into two types: cytoplasmic HdrABC in most methanogens and membrane-bound HdrED in Methanosarcina species. In methanotrophs and methyltrophs methane is oxidized to form formaldehyde, which is at the diverging point for further oxidation to CO2 for energy source and assimilation for biosynthesis. There are three pathways that convert formaldehyde to C2 or C3 compounds: serine pathway, ribulose monophosphate pathway, and xylulose monophosphate pathway. The first two pathways are found in prokaryotes and the third is found in yeast. As a special case of methylotrophs, various amines can be used as carbon sources in trimethylamine metabolism.

## Modules complete in this genome
- Serine biosynthesis, glycerate-3P => serine (M00020)
